Organism: Paenirhodobacter ferrireducens. Proteins placed by automatic annotation (unreviewed entries).

Sub-pathway: 7,8-dihydroneopterin triphosphate from GTP
Step 1 of 1: GTP cyclohydrolase I (EC 3.5.4.16). Genes: EOW65_17820 (A0A443L677), folE2 (EOW65_12495, A0A443LCZ3)
  GTP + H2O = 7,8-dihydroneopterin 3'-triphosphate + formate + H(+) [RHEA:17473]

Pathway: 7,8-dihydroneopterin triphosphate biosynthesis (cofactor biosynthesis) in Paenirhodobacter ferrireducens.
